Mismatch repair - Brumicola nitratireducens
KEGG pathway gni03430
Organism: Brumicola nitratireducens (Prokaryotes > Bacteria > other Gammaproteobacteria > Brumicola)
The steps and any description are KEGG's general ones. This genome's genes are matched to them by orthology.
Class: Genetic Information Processing > Replication and repair

DNA mismatch repair (MMR) is a highly conserved biological pathway that plays a key role in maintaining genomic stability. MMR corrects DNA mismatches generated during DNA replication, thereby preventing mutations from becoming permanent in dividing cells. MMR also suppresses homologous recombination and was recently shown to play a role in DNA damage signaling. Defects in MMR are associated with genome-wide instability, predisposition to certain types of cancer including HNPCC, resistance to certain chemotherapeutic agents, and abnormalities in meiosis and sterility in mammalian systems. The Escherichia coli MMR pathway has been extensively studied and is well characterized. In E. coli, the mismatch-activated MutS-MutL-ATP complex licenses MutH to incise the nearest unmethylated GATC sequence. UvrD and an exonuclease generate a gap. This gap is filled by pol III and DNA ligase. The GATC sites are then methylated by Dam. Several human MMR proteins have been identified based on their homology to E. coli MMR proteins. These include human homologs of MutS and MutL. Although E. coli MutS and MutL proteins are homodimers, human MutS and MutL homologs are heterodimers. The role of hemimethylated dGATC sites as a signal for strand discrimination is not conserved from E. coli to human. Human MMR is presumed to be nick-directed in vivo, and is thought to discriminate daughter and template strands using a strand-specific nick.

Genes:
mutS (GNIT_2509): DNA mismatch repair protein(MutS) [K03555]
mutL (GNIT_3143): DNA mismatch repair protein [K03572]
mutH (GNIT_0550): DNA mismatch repair protein [K03573]
uvrD (GNIT_0296): DNA helicase II [K03657; EC 5.6.2.4]
sbcB (GNIT_1703): exodeoxyribonuclease I [K01141; EC 3.1.11.1]
xseA (GNIT_1034): exodeoxyribonuclease VII, large subunit [K03601; EC 3.1.11.6]
xseB (GNIT_1113): exodeoxyribonuclease VII small subunit [K03602; EC 3.1.11.6]
recJ (GNIT_0718): single-stranded-DNA-specific exonuclease RecJ [K07462; EC 3.1.-.-]
ssb (GNIT_0330): single-strand binding protein [K03111]
dnaE (GNIT_2443): DNA polymerase III subunit alpha [K02337; EC 2.7.7.7]
dnaN (GNIT_0002): DNA polymerase III, beta subunit [K02338; EC 2.7.7.7]
GNIT_2078: DNA polymerase III, delta subunit [K02340; EC 2.7.7.7]
holB (GNIT_1737): DNA polymerase III subunit delta [K02341; EC 2.7.7.7]
GNIT_1709: DNA polymerase III, epsilon subunit [K02342; EC 2.7.7.7]
GNIT_2778: putative DNA polymerase, exonuclease activity [K02342; EC 2.7.7.7]
GNIT_3639: DNA polymerase III, epsilon subunit [K02342; EC 2.7.7.7]
GNIT_0846: DNA polymerase III chi subunit [K02339; EC 2.7.7.7]
GNIT_2055: DNA ligase, NAD-dependent [K01972; EC 6.5.1.2]
dam (GNIT_0467): putative DNA adenine methylase [K06223; EC 2.1.1.72]
